MapMan bin: Coenzyme metabolism > FMN/FAD biosynthesis > bifunctional GTP cyclohydrolase II (RibA) and DHBP synthase (RibB)
Species: Zoysia japonica ssp. nagirizaki
Database: MapMan bin assignment (PLAZA 5.0)
Identifier: 7.10.3
Parent bin: Coenzyme metabolism > FMN/FAD biosynthesis

Genes assigned to this bin (1):
- Zjn_sc00020.1.g00430.1.am.mkhc
